L-rhamnose metabolism in Kumtagia ephedrae

Class: Carbohydrate metabolism. Proteins placed by automatic annotation (unreviewed entries).

Member: L-rhamnose mutarotase (EC 5.1.3.32). Genes: rhaM (C7I84_20660, A0A2P7S299)
  alpha-L-rhamnose = beta-L-rhamnose [RHEA:25584]
